L-threonine biosynthesis in Mesorhizobium loti

Class: Amino-acid biosynthesis. Proteins placed by automatic annotation (unreviewed entries).

Sub-pathway: L-threonine from L-aspartate
Step 1 of 5: aspartate kinase (EC 2.7.2.4). Genes: AU467_04475 (A0A101KR32), C8D77_10141 (A0A8E2WIT4)
  L-aspartate + ATP = 4-phospho-L-aspartate + ADP [RHEA:23776]
Step 2 of 5: aspartate-semialdehyde dehydrogenase (EC 1.2.1.11). Genes: asd (AU467_07725, A0A101KN10), asd (C8D77_103134, A0A8E2WF11)
  L-aspartate 4-semialdehyde + phosphate + NADP(+) = 4-phospho-L-aspartate + NADPH + H(+) [RHEA:24284]
Step 4 of 5: homoserine kinase (EC 2.7.1.39). Genes: thrB (C8D77_102463, A0A8E3B606)
  L-homoserine + ATP = O-phospho-L-homoserine + ADP + H(+) [RHEA:13985]
Step 5 of 5: threonine synthase (EC 4.2.3.1). Genes: AU467_21100 (A0A101KTJ6), C8D77_102475 (A0A8E2WHU3)
  O-phospho-L-homoserine + H2O = L-threonine + phosphate [RHEA:10840]

Not placed at a step:
Other members. Genes: AU467_28510 (A0A101KQE8), C8D77_11784 (A0A8E2W718)
